# Cysteine and methionine metabolism - Microlunatus elymi
KEGG pathway mik00270
Organism: Microlunatus elymi (Prokaryotes > Bacteria > Actinomycetota > Microlunatus)
Derived from the reference map by orthology, which does not show that the pathway is active here.
Only part of this genome's gene assignments is listed here.
Class: Metabolism > Amino acid metabolism

Cysteine and methionine are sulfur-containing amino acids. Cysteine is synthesized from serine through different pathways in different organism groups. In bacteria and plants, cysteine is converted from serine (via acetylserine) by transfer of hydrogen sulfide. In animals, methionine-derived homocysteine is used as sulfur source and its condensation product with serine (cystathionine) is converted to cysteine. Cysteine is metabolized to pyruvate in multiple routes. Methionine is an essential amino acid, which animals cannot synthesize. In bacteria and plants, methionine is synthesized from aspartate. S-Adenosylmethionine (SAM), synthesized from methionine and ATP, is a methyl group donor in many important transfer reactions including DNA methylation for regulation of gene expression. SAM may also be used to regenerate methionine in the methionine salvage pathway.

Reactions:
  L-Homoserine => O-Phospho-L-homoserine. ATP + L-Homoserine <=> ADP + O-Phospho-L-homoserine (R01771, EC 2.7.1.39). Catalysed by homoserine kinase: FOE78_15040.
  L-Cystathionine => L-Homocysteine. L-Cystathionine + H2O <=> L-Homocysteine + Ammonia + Pyruvate (R01286, EC 4.4.1.13). Catalysed by cysteine-S-conjugate beta-lyase: FOE78_23300.
  L-Homocysteine => L-Methionine. 5-Methyltetrahydrofolate + L-Homocysteine <=> Tetrahydrofolate + L-Methionine (R00946, EC 2.1.1.13). Catalysed by 5-methyltetrahydrofolate--homocysteine methyltransferase: metH (FOE78_13375).
  L-Homocysteine => L-Methionine. 5-Methyltetrahydropteroyltri-L-glutamate + L-Homocysteine <=> Tetrahydropteroyltri-L-glutamate + L-Methionine (R04405, EC 2.1.1.14). Catalysed by 5-methyltetrahydropteroyltriglutamate--homocysteine methyltransferase: metE (FOE78_11230).
  5'-Methylthioadenosine => 5'-S-Methyl-5'-thioinosine. 5'-Methylthioadenosine + H2O <=> 5'-S-Methyl-5'-thioinosine + Ammonia (R09660, EC 3.5.4.31). Catalysed by 5-methylthioadenosine/S-adenosylhomocysteine deaminase: FOE78_19245.
  S-Inosyl-L-homocysteine => S-Adenosyl-L-homocysteine. S-Adenosyl-L-homocysteine + H2O <=> S-Inosyl-L-homocysteine + Ammonia (R00193, EC 3.5.4.28). Catalysed by 5-methylthioadenosine/S-adenosylhomocysteine deaminase: FOE78_19245.
  L-Cysteine <=> Pyruvate. L-Cysteine + H2O <=> Hydrogen sulfide + Pyruvate + Ammonia (R00782, EC 4.4.1.13). Catalysed by cysteine-S-conjugate beta-lyase: FOE78_23300.
  Mercaptopyruvate => Pyruvate. Mercaptopyruvate + Thioredoxin <=> Hydrogen sulfide + Pyruvate + Thioredoxin disulfide (R03105, EC 2.8.1.2). Catalysed by thiosulfate/3-mercaptopyruvate sulfurtransferase: FOE78_12085.
  L-Cystine => Thiocysteine. L-Cystine + H2O <=> Pyruvate + Ammonia + Thiocysteine (R02408, EC 4.4.1.13). Catalysed by cysteine-S-conjugate beta-lyase: FOE78_23300.
  O-Phospho-L-serine <=> 3-Phosphonooxypyruvate. O-Phospho-L-serine + 2-Oxoglutarate <=> 3-Phosphonooxypyruvate + L-Glutamate (R04173, EC 2.6.1.52). Catalysed by phosphoserine aminotransferase: FOE78_21065.
  3-Phosphonooxypyruvate <=> 3-Phospho-D-glycerate. 3-Phospho-D-glycerate + NAD+ <=> 3-Phosphonooxypyruvate + NADH + H+ (R01513, EC 1.1.1.95). Catalysed by D-3-phosphoglycerate dehydrogenase / 2-oxoglutarate reductase: serA (FOE78_11760).
  (2R)-3-Sulfolactate <=> 3-Sulfopyruvate. (2R)-3-Sulfolactate + NAD+ <=> 3-Sulfopyruvate + NADH + H+ (R07136, EC 1.1.1.37). Catalysed by malate dehydrogenase: FOE78_06690.
